Pathway: Selenocompound metabolism - Pygoscelis adeliae (Adelie penguin)
KEGG pathway padl00450
Organism: Pygoscelis adeliae (Adelie penguin) (Eukaryotes > Animals > Birds > other Neoaves)
Projected from a reference pathway through KEGG orthologs, so not all of it need apply to this organism.
Only part of this genome's gene assignments is listed here.
Class: Metabolism > Metabolism of other amino acids

Reactions:
* L-Selenocysteine => L-Alanine + Hydrogen selenide. L-Selenocysteine + Reduced acceptor <=> Hydrogen selenide + L-Alanine + Acceptor (R03599, EC 4.4.1.16). Catalysed by selenocysteine lyase: SCLY (103916930).
* Hydrogen selenide => Selenophosphoric acid. ATP + Hydrogen selenide + H2O <=> AMP + Selenophosphoric acid + Orthophosphate (R03595, EC 2.7.9.3). Catalysed by selenide, water dikinase: SEPHS1 (103915012).
* O-Phosphoseryl-tRNA(Sec) + Selenophosphoric acid => L-Selenocysteinyl-tRNA(Sec). O-Phosphoseryl-tRNA(Sec) + Selenophosphoric acid + H2O <=> L-Selenocysteinyl-tRNA(Sec) + 2 Orthophosphate (R08224, EC 2.9.1.2). Catalysed by O-phospho-L-seryl-tRNASec:L-selenocysteinyl-tRNA synthase: SEPSECS (103913402).
* Selenate => Adenylyl selenate. ATP + Selenate <=> Diphosphate + Adenylyl selenate (R04929, EC 2.7.7.4). Catalysed by 3'-phosphoadenosine 5'-phosphosulfate synthase: PAPSS1 (103919536), PAPSS2 (103924286).
* Se-Methyl-L-selenocysteine => Methaneselenol. Se-Methyl-L-selenocysteine + H2O <=> Pyruvate + Ammonia + Methaneselenol (R09366, EC 4.4.1.1, 4.4.1.13). Catalysed by kynurenine---oxoglutarate transaminase / cysteine-S-conjugate beta-lyase / glutamine---phenylpyruvate transaminase: KYAT1 (103915302), KYAT3 (103925131); cystathionine gamma-lyase: CTH (103914054).
* Se-Methyl-L-selenocysteine => Methylselenopyruvate. Se-Methyl-L-selenocysteine + 4-Methylthio-2-oxobutanoic acid <=> Methylselenopyruvate + L-Methionine (R09373, EC 2.6.1.-). Catalysed by kynurenine---oxoglutarate transaminase / cysteine-S-conjugate beta-lyase / glutamine---phenylpyruvate transaminase: KYAT1, KYAT3.
* L-Selenocystathionine => Selenohomocysteine. L-Selenocystathionine + H2O <=> Selenohomocysteine + Ammonia + Pyruvate (R04941, EC 4.4.1.13). Catalysed by kynurenine---oxoglutarate transaminase / cysteine-S-conjugate beta-lyase / glutamine---phenylpyruvate transaminase: KYAT1, KYAT3.
* Selenohomocysteine => L-Selenomethionine. Selenohomocysteine + 5-Methyltetrahydropteroyltri-L-glutamate <=> L-Selenomethionine + Tetrahydropteroyltri-L-glutamate (R09365, EC 2.1.1.13). Catalysed by 5-methyltetrahydrofolate--homocysteine methyltransferase: MTR (103921271).
* L-Selenomethionine => Methaneselenol. L-Selenomethionine + H2O <=> Methaneselenol + Ammonia + 2-Oxobutanoate (R04770, EC 4.4.1.1). Catalysed by cystathionine gamma-lyase: CTH.
* L-Selenomethionine => Selenomethionyl-tRNA(Met). ATP + L-Selenomethionine + tRNA(Met) <=> AMP + Diphosphate + Selenomethionyl-tRNA(Met) (R04773, EC 6.1.1.10). Catalysed by methionyl-tRNA synthetase: MARS2 (103925898).
* Selenite => Hydrogen selenide. Hydrogen selenide + 3 NADP+ + 3 H2O <=> Selenite + 3 NADPH + 5 H+ (R03596, EC 1.8.1.9). Catalysed by thioredoxin reductase (NADPH): TXNRD2 (103912455), TXNRD3 (103921880), TXNRD1 (103924435).
* L-Seryl-tRNA(Sec) => O-Phosphoseryl-tRNA(Sec). L-Seryl-tRNA(Sec) + ATP <=> O-Phosphoseryl-tRNA(Sec) + ADP (R08223, EC 2.7.1.164). Catalysed by O-phosphoseryl-tRNA(Sec) kinase: PSTK (103918644).
* Methylselenic acid => Methaneselenol. 2 NADPH + 2 H+ + Methylselenic acid <=> 2 NADP+ + 2 H2O + Methaneselenol (R09372, EC 1.8.1.9). Catalysed by thioredoxin reductase (NADPH): TXNRD2, TXNRD3, TXNRD1.
